Orai2
Organism: Rattus norvegicus (translated from human by orthology)
Evidence: text mining, prediction, high-throughput screens or automatic expansion of pathway diagrams; not curated as such by hand
Identifier: B2ZDP9

Text-mined or predicted regulation:
Transcription factors without a cited paper, each regulates transcription of Orai2: A0A8I5ZMQ8, Egr1, Esr1, Fos, Mitf, Tfap2c [PAZAR, DoRothEA confidence D]; A0A8I5ZY95, A6IHA5, Bcl6, Nrif1, Pax5, Rbpj [ReMap, DoRothEA confidence D]; E2f4, Spi1 [ARACNe-GTEx, PAZAR, DoRothEA confidence D]; Tcf12 [ENCODE-proximal]